# L1td1
Organism: Rattus norvegicus (translated from human by orthology)
Identifier: M0R3X5

Regulation collected from pathway and interaction resources:
1. A6ILF7 induces transcription of L1td1 [TFactS, TRRUST, DoRothEA confidence A; PMID 21559406, 22162396]
2. A0A0G2JSI8 regulates transcription of L1td1 [HTRIdb; PMID 20610535]
3. A6IHU9 induces transcription of L1td1 [TRRUST, DoRothEA confidence D; PMID 22162396]
4. B0BMU5 induces transcription of L1td1 [TRRUST, DoRothEA confidence D; PMID 22162396]
5. E2f4 regulates transcription of L1td1 [HTRIdb; PMID 17531812]